Putrescine degradation in Sousa chinensis

Class: Amine and polyamine degradation. Proteins placed by automatic annotation (unreviewed entries).

Sub-pathway: N-acetylputrescine from putrescine
Step 1 of 1: diamine N-acetyltransferase (EC 2.3.1.57). Genes: DBR06_SOUSAS20210027 (A0A484GH05)
  an alkane-alpha,omega-diamine + acetyl-CoA = an N-acetylalkane-alpha,omega-diamine + CoA + H(+) [RHEA:11116]
  spermidine + acetyl-CoA = N(1)-acetylspermidine + CoA + H(+) [RHEA:28150]
  spermine + acetyl-CoA = N(1)-acetylspermine + CoA + H(+) [RHEA:33099]
